Organism: Sphingobium terrigena. Proteins placed by automatic annotation (unreviewed entries).

Sub-pathway: FMN from riboflavin (ATP route)
Step 1 of 1: riboflavin kinase (EC 2.7.1.26); FAD synthase (EC 2.7.7.2). Genes: D0Z70_08530 (A0A418YTQ2)
  riboflavin + ATP = FMN + ADP + H(+) [RHEA:14357]
  FMN + ATP + H(+) = FAD + diphosphate [RHEA:17237]

Pathway: FMN biosynthesis (cofactor biosynthesis) in Sphingobium terrigena.
